Reactions with no subsystem in Henningerozyma blattae (part 9 of 20)
Subsystem of ecModel_batch_curated (Yeast-Species-GEMs, ec_Tetrapisispora_blattae_GEM), a genome-scale metabolic model of Henningerozyma blattae. It holds 3507 reactions and 612 genes.

- 0.00012237 prot_I2H6B3 [cytoplasm] + pmet_r_4457_REV [cytoplasm] => H+ [extracellular] + O-phosphoethanolamine [extracellular]. O-Phosphoryl-Ethanolamine transport in via proton symport (reversible) (No3), encoded by I2H6B3_TETBL.
- 54.5525 prot_pool => prot_I2GVW1 in the cytoplasm. draw_prot_I2GVW1, encoded by I2GVW1_TETBL.
- 54.8612 prot_pool => prot_I2GVZ6 in the cytoplasm. draw_prot_I2GVZ6, encoded by I2GVZ6_TETBL.
- 4.9781e-06 prot_I2GVZ6 + pmet_r_4235 => ADP + D-glucose 6-phosphate in the cytoplasm. ATP:D-glucose 6-phosphotransferase (No2), encoded by I2GVZ6_TETBL.
- D-glucose 6-phosphate [cytoplasm] => D-glucose 6-phosphate [extracellular]. D-glucose 6-phosphate transport (reversible), no gene assigned. NOTES: added after the Biolog update (PR #149); bigg:EX_g6p_e;D-glucose 6-phosphate_P Source
- D-glucose 6-phosphate [extracellular] => D-glucose 6-phosphate [cytoplasm]. D-glucose 6-phosphate transport, no gene assigned. NOTES: added after the Biolog update (PR #149); bigg:EX_g6p_e;D-glucose 6-phosphate_P Source
- 13.247 prot_pool => prot_I2GVZ9 in the cytoplasm. draw_prot_I2GVZ9, encoded by I2GVZ9_TETBL.
- 181.737 prot_pool => prot_I2GW23 in the cytoplasm. draw_prot_I2GW23, encoded by I2GW23_TETBL.
- 52.5789 prot_pool => prot_I2GW56 in the cytoplasm. draw_prot_I2GW56, encoded by I2GW56_TETBL.
- 6.814 prot_pool => prot_I2GWC8 in the cytoplasm. draw_prot_I2GWC8, encoded by I2GWC8_TETBL.
- 8.1123 prot_pool => prot_I2GWC9 in the cytoplasm. draw_prot_I2GWC9, encoded by I2GWC9_TETBL.
- 12.2811 prot_pool => prot_I2GWD6 in the cytoplasm. draw_prot_I2GWD6, encoded by I2GWD6_TETBL.
- 161.569 prot_pool => prot_I2GWF6 in the cytoplasm. draw_prot_I2GWF6, encoded by I2GWF6_TETBL.
- 56.3945 prot_pool => prot_I2GWG2 in the cytoplasm. draw_prot_I2GWG2, encoded by I2GWG2_TETBL.
- 36.4589 prot_pool => prot_I2GWG4 in the cytoplasm. draw_prot_I2GWG4, encoded by I2GWG4_TETBL.
- 27.9584 prot_pool => prot_I2GWH2 in the cytoplasm. draw_prot_I2GWH2, encoded by I2GWH2_TETBL.
- 86.7534 prot_pool => prot_I2GWJ1 in the cytoplasm. draw_prot_I2GWJ1, encoded by I2GWJ1_TETBL.
- 46.1954 prot_pool => prot_I2GWM7 in the cytoplasm. draw_prot_I2GWM7, encoded by I2GWM7_TETBL.
- 14.5765 prot_pool => prot_I2GWM9 in the cytoplasm. draw_prot_I2GWM9, encoded by I2GWM9_TETBL.
- 31.2325 prot_pool => prot_I2GWN7 in the cytoplasm. draw_prot_I2GWN7, encoded by I2GWN7_TETBL.
- 56.2689 prot_pool => prot_I2GWP2 in the cytoplasm. draw_prot_I2GWP2, encoded by I2GWP2_TETBL.
- 4.9781e-06 prot_I2GWP2 + pmet_r_4235 => ADP + D-glucose 6-phosphate in the cytoplasm. ATP:D-glucose 6-phosphotransferase (No1), encoded by I2GWP2_TETBL.
- 48.385 prot_pool => prot_I2GWT9 in the cytoplasm. draw_prot_I2GWT9, encoded by I2GWT9_TETBL.
- 34.0326 prot_pool => prot_I2GWU0 in the cytoplasm. draw_prot_I2GWU0, encoded by I2GWU0_TETBL.
- 30.0229 prot_pool => prot_I2GWV3 in the cytoplasm. draw_prot_I2GWV3, encoded by I2GWV3_TETBL.
- 54.2558 prot_pool => prot_I2GWW9 in the cytoplasm. draw_prot_I2GWW9, encoded by I2GWW9_TETBL.
- 44.3822 prot_pool => prot_I2GWX5 in the cytoplasm. draw_prot_I2GWX5, encoded by I2GWX5_TETBL.
- 36.9979 prot_pool => prot_I2GWX7 in the cytoplasm. draw_prot_I2GWX7, encoded by I2GWX7_TETBL.
- 21.2167 prot_pool => prot_I2GX01 in the cytoplasm. draw_prot_I2GX01, encoded by I2GX01_TETBL.
- H2O + ribonucleoside 5'-triphosphate + 6.1866e-07 prot_I2GX01 => diphosphate + H+ + ribonucleoside 5'-phosphate in the cytoplasm. nucleoside-triphosphate diphosphohydrolase (No1), encoded by I2GX01_TETBL.
- dTTP + H2O + 6.1866e-07 prot_I2GX01 => diphosphate + dTMP + H+ in the cytoplasm. dTTP diphosphohydrolase (No1), encoded by I2GX01_TETBL.
- H2O + 2'-deoxyribonucleoside 5'-triphosphate + 6.1866e-07 prot_I2GX01 => diphosphate + H+ + 2'-deoxyribonucleoside 5'-phosphate in the cytoplasm. Inosine triphosphate pyrophosphatase (ITPase) (Inosine triphosphatase) (EC 3.6.1.9) (Hydroxylaminopurine sensitivity protein 1) (Non-canonical purine NTP pyrophosphatase) (Non-standard purine NTP pyrophosphatase) (Nucleoside-triphosphate diphosphatase) (Nucleoside-triphosphate pyrophosphatase) (NTPase) (No1), encoded by I2GX01_TETBL.
- diphosphate + H+ + 2'-deoxyribonucleoside 5'-phosphate + 3.5162e-06 prot_I2GX01 => H2O + 2'-deoxyribonucleoside 5'-triphosphate in the cytoplasm. Inosine triphosphate pyrophosphatase (ITPase) (Inosine triphosphatase) (EC 3.6.1.9) (Hydroxylaminopurine sensitivity protein 1) (Non-canonical purine NTP pyrophosphatase) (Non-standard purine NTP pyrophosphatase) (Nucleoside-triphosphate diphosphatase) (Nucleoside-triphosphate pyrophosphatase) (NTPase) (reversible) (No1), encoded by I2GX01_TETBL.
- 55.7017 prot_pool => prot_I2GX05 in the cytoplasm. draw_prot_I2GX05, encoded by I2GX05_TETBL.
- 216 prot_pool => prot_I2GX24 in the cytoplasm. draw_prot_I2GX24, encoded by I2GX24_TETBL.
- 76.9986 prot_pool => prot_I2GX34 in the cytoplasm. draw_prot_I2GX34, encoded by I2GX34_TETBL.
- 86.3414 prot_pool => prot_I2GX39 in the cytoplasm. draw_prot_I2GX39, encoded by I2GX39_TETBL.
- 118.055 prot_pool => prot_I2GX52 in the cytoplasm. draw_prot_I2GX52, encoded by I2GX52_TETBL.
- 63.9374 prot_pool => prot_I2GX66 in the cytoplasm. draw_prot_I2GX66, encoded by I2GX66_TETBL.
- 32.2574 prot_pool => prot_I2GX68 in the cytoplasm. draw_prot_I2GX68, encoded by I2GX68_TETBL.
- 74.1311 prot_pool => prot_I2GX99 in the cytoplasm. draw_prot_I2GX99, encoded by I2GX99_TETBL.
- 46.5753 prot_pool => prot_I2GXA0 in the cytoplasm. draw_prot_I2GXA0, encoded by I2GXA0_TETBL.
- 44.3509 prot_pool => prot_I2GXA8 in the cytoplasm. draw_prot_I2GXA8, encoded by I2GXA8_TETBL.
- 13.2529 prot_pool => prot_I2GXB1 in the cytoplasm. draw_prot_I2GXB1, encoded by I2GXB1_TETBL.
- 41.5659 prot_pool => prot_I2GXC8 in the cytoplasm. draw_prot_I2GXC8, encoded by I2GXC8_TETBL.
- 56.9697 prot_pool => prot_I2GXD5 in the cytoplasm. draw_prot_I2GXD5, encoded by I2GXD5_TETBL.
- 69.2054 prot_pool => prot_I2GXD6 in the cytoplasm. draw_prot_I2GXD6, encoded by I2GXD6_TETBL.
- 34.6905 prot_pool => prot_I2GXD7 in the cytoplasm. draw_prot_I2GXD7, encoded by I2GXD7_TETBL.
- pmet_r_4197 [mitochondrion] + 2.5253e-07 prot_I2GXD7 [cytoplasm] => H+ [mitochondrion] + NAD [mitochondrion] + 2 Ferrocytochrome b5 [mitochondrion]. NADH-cytochrome b5 reductase 1 (EC 1.6.2.2) (Microsomal cytochrome b reductase) (P35) (No2), encoded by I2GXD7_TETBL.
- H+ + NAD + 2 Ferrocytochrome b5 => pmet_r_4197_REV in the mitochondrion. NADH-cytochrome b5 reductase 1 (EC 1.6.2.2) (Microsomal cytochrome b reductase) (P35) (reversible) (arm), encoded by I2H3G4_TETBL or I2GXD7_TETBL or I2GYD7_TETBL.
- 1.3889e-06 prot_I2H3G4 [cytoplasm] + pmet_r_4197_REV [mitochondrion] => NADH [mitochondrion] + 2 Ferricytochrome b5 [mitochondrion]. NADH-cytochrome b5 reductase 1 (EC 1.6.2.2) (Microsomal cytochrome b reductase) (P35) (reversible) (No1), encoded by I2H3G4_TETBL.
- NADH + 2 Ferricytochrome b5 => pmet_r_4197 in the mitochondrion. NADH-cytochrome b5 reductase 1 (EC 1.6.2.2) (Microsomal cytochrome b reductase) (P35) (arm), encoded by I2H3G4_TETBL or I2GXD7_TETBL or I2GYD7_TETBL.
- 2.5253e-07 prot_I2H3G4 [cytoplasm] + pmet_r_4197 [mitochondrion] => H+ [mitochondrion] + NAD [mitochondrion] + 2 Ferrocytochrome b5 [mitochondrion]. NADH-cytochrome b5 reductase 1 (EC 1.6.2.2) (Microsomal cytochrome b reductase) (P35) (No1), encoded by I2H3G4_TETBL.
- 2.5253e-07 prot_I2GYD7 [cytoplasm] + pmet_r_4197 [mitochondrion] => H+ [mitochondrion] + NAD [mitochondrion] + 2 Ferrocytochrome b5 [mitochondrion]. NADH-cytochrome b5 reductase 1 (EC 1.6.2.2) (Microsomal cytochrome b reductase) (P35) (No3), encoded by I2GYD7_TETBL.
- 1.3889e-06 prot_I2GXD7 [cytoplasm] + pmet_r_4197_REV [mitochondrion] => NADH [mitochondrion] + 2 Ferricytochrome b5 [mitochondrion]. NADH-cytochrome b5 reductase 1 (EC 1.6.2.2) (Microsomal cytochrome b reductase) (P35) (reversible) (No2), encoded by I2GXD7_TETBL.
- 1.3889e-06 prot_I2GYD7 [cytoplasm] + pmet_r_4197_REV [mitochondrion] => NADH [mitochondrion] + 2 Ferricytochrome b5 [mitochondrion]. NADH-cytochrome b5 reductase 1 (EC 1.6.2.2) (Microsomal cytochrome b reductase) (P35) (reversible) (No3), encoded by I2GYD7_TETBL.
- 32.4576 prot_pool => prot_I2GXF4 in the cytoplasm. draw_prot_I2GXF4, encoded by I2GXF4_TETBL.
- 77.1194 prot_pool => prot_I2GXF5 in the cytoplasm. draw_prot_I2GXF5, encoded by I2GXF5_TETBL.
- 32.779 prot_pool => prot_I2GXF9 in the cytoplasm. draw_prot_I2GXF9, encoded by I2GXF9_TETBL.
- 23.6223 prot_pool => prot_I2GXJ7 in the cytoplasm. draw_prot_I2GXJ7, encoded by I2GXJ7_TETBL.
- 5-formyltetrahydrofolic acid [mitochondrion] + ATP [mitochondrion] + 1.7042e-05 prot_I2GXJ7 [cytoplasm] => 5,10-methenyl-THF [mitochondrion] + ADP [mitochondrion] + phosphate [mitochondrion]. 5-formethyltetrahydrofolate cyclo-ligase (No1), encoded by I2GXJ7_TETBL.
- 5-formyltetrahydrofolic acid + ATP + H2O + 1.7042e-05 prot_I2GXJ7 => 10-formyl-THF + ADP + H+ + phosphate in the cytoplasm. 5-formyltetrahydrofolate:10-formyltetrahydrofolate isomerase (No1), encoded by I2GXJ7_TETBL.
- 10-formyl-THF + L-tyrosine => H+ + N-formyl-L-tyrosine + THF in the cytoplasm. L-tyrosine N-formyltransferase, encoded by I2GV94_TETBL.
- 41.7965 prot_pool => prot_I2GXJ8 in the cytoplasm. draw_prot_I2GXJ8, encoded by I2GXJ8_TETBL.
- 41.7403 prot_pool => prot_I2GXN7 in the cytoplasm. draw_prot_I2GXN7, encoded by I2GXN7_TETBL.
- 70.2857 prot_pool => prot_I2GXP7 in the cytoplasm. draw_prot_I2GXP7, encoded by I2GXP7_TETBL.
- 41.2537 prot_pool => prot_I2GXQ7 in the cytoplasm. draw_prot_I2GXQ7, encoded by I2GXQ7_TETBL.
- 127.128 prot_pool => prot_I2GXR7 in the cytoplasm. draw_prot_I2GXR7, encoded by I2GXR7_TETBL.
- 55.7913 prot_pool => prot_I2GXS6 in the cytoplasm. draw_prot_I2GXS6, encoded by I2GXS6_TETBL.
- 62.017 prot_pool => prot_I2GXU0 in the cytoplasm. draw_prot_I2GXU0, encoded by I2GXU0_TETBL.
- 13.5678 prot_pool => prot_I2GXW5 in the cytoplasm. draw_prot_I2GXW5, encoded by I2GXW5_TETBL.
- 63.5835 prot_pool => prot_I2GXW6 in the cytoplasm. draw_prot_I2GXW6, encoded by I2GXW6_TETBL.
- 44.281 prot_pool => prot_I2GY02 in the cytoplasm. draw_prot_I2GY02, encoded by I2GY02_TETBL.
- 14.1698 prot_pool => prot_I2GY52 in the cytoplasm. draw_prot_I2GY52, encoded by I2GY52_TETBL.
- 105.166 prot_pool => prot_I2GY59 in the cytoplasm. draw_prot_I2GY59, encoded by I2GY59_TETBL.
- pmet_r_4181 [cytoplasm] + 7.8468e-07 prot_I2GY59 [cytoplasm] => ADP [cytoplasm] + H+ [cytoplasm] + phosphate [cytoplasm] + Mn(2+) [endoplasmic reticulum]. Manganese-transporting ATPase 1 (EC 3.6.3.-) (No1), encoded by I2GY59_TETBL.
- ADP [cytoplasm] + H+ [cytoplasm] + phosphate [cytoplasm] + Mn(2+) [endoplasmic reticulum] => pmet_r_4181_REV [cytoplasm]. Manganese-transporting ATPase 1 (EC 3.6.3.-) (reversible) (arm), encoded by I2GY59_TETBL or I2GY60_TETBL.
- 2.8842e-07 prot_I2GY59 + pmet_r_4181_REV => ATP + H2O + Mn(2+) in the cytoplasm. Manganese-transporting ATPase 1 (EC 3.6.3.-) (reversible) (No1), encoded by I2GY59_TETBL.
- H+ [cytoplasm] + Mn(2+) [cytoplasm] => H+ [extracellular] + Mn(2+) [extracellular]. Mn(2+) transport (reversible), encoded by I2H907_TETBL or I2H0N4_TETBL or I2GZP0_TETBL or I2GW10_TETBL or I2H797_TETBL. NOTES:added for BiomassUpdate (PR #174)
- H+ [extracellular] + Mn(2+) [extracellular] => H+ [cytoplasm] + Mn(2+) [cytoplasm]. Mn(2+) transport, encoded by I2H907_TETBL or I2H0N4_TETBL or I2GZP0_TETBL or I2GW10_TETBL or I2H797_TETBL. NOTES:added for BiomassUpdate (PR #174)
- ATP + H2O + Mn(2+) => pmet_r_4181 in the cytoplasm. Manganese-transporting ATPase 1 (EC 3.6.3.-) (arm), encoded by I2GY59_TETBL or I2GY60_TETBL.
- pmet_r_4181 [cytoplasm] + 7.8468e-07 prot_I2GY60 [cytoplasm] => ADP [cytoplasm] + H+ [cytoplasm] + phosphate [cytoplasm] + Mn(2+) [endoplasmic reticulum]. Manganese-transporting ATPase 1 (EC 3.6.3.-) (No2), encoded by I2GY60_TETBL.
- 2.8842e-07 prot_I2GY60 + pmet_r_4181_REV => ATP + H2O + Mn(2+) in the cytoplasm. Manganese-transporting ATPase 1 (EC 3.6.3.-) (reversible) (No2), encoded by I2GY60_TETBL.
- 136.322 prot_pool => prot_I2GY60 in the cytoplasm. draw_prot_I2GY60, encoded by I2GY60_TETBL.
- 35.3725 prot_pool => prot_I2GY62 in the cytoplasm. draw_prot_I2GY62, encoded by I2GY62_TETBL.
- 35.0313 prot_pool => prot_I2GY73 in the cytoplasm. draw_prot_I2GY73, encoded by I2GY73_TETBL.
- 73.5843 prot_pool => prot_I2GY99 in the cytoplasm. draw_prot_I2GY99, encoded by I2GY99_TETBL.
- 56.0291 prot_pool => prot_I2GYA0 in the cytoplasm. draw_prot_I2GYA0, encoded by I2GYA0_TETBL.
- 35.7508 prot_pool => prot_I2GYD7 in the cytoplasm. draw_prot_I2GYD7, encoded by I2GYD7_TETBL.
- pmet_r_4196 [endoplasmic reticulum] + 2.5253e-07 prot_I2GYD7 [cytoplasm] => H+ [endoplasmic reticulum] + NAD [endoplasmic reticulum] + 2 Ferrocytochrome b5 [endoplasmic reticulum]. NADH:ferricytochrome-b5 oxidoreductase (No2), encoded by I2GYD7_TETBL.
- H+ + NAD + 2 Ferrocytochrome b5 => pmet_r_4196_REV in the endoplasmic reticulum. NADH:ferricytochrome-b5 oxidoreductase (reversible) (arm), encoded by I2H3G4_TETBL or I2GYD7_TETBL.
- 1.3889e-06 prot_I2H3G4 [cytoplasm] + pmet_r_4196_REV [endoplasmic reticulum] => NADH [endoplasmic reticulum] + 2 Ferricytochrome b5 [endoplasmic reticulum]. NADH:ferricytochrome-b5 oxidoreductase (reversible) (No1), encoded by I2H3G4_TETBL.
- NADH + 2 Ferricytochrome b5 => pmet_r_4196 in the endoplasmic reticulum. NADH:ferricytochrome-b5 oxidoreductase (arm), encoded by I2H3G4_TETBL or I2GYD7_TETBL.
- pmet_r_4196 [endoplasmic reticulum] + 2.5253e-07 prot_I2H3G4 [cytoplasm] => H+ [endoplasmic reticulum] + NAD [endoplasmic reticulum] + 2 Ferrocytochrome b5 [endoplasmic reticulum]. NADH:ferricytochrome-b5 oxidoreductase (No1), encoded by I2H3G4_TETBL.
- 1.3889e-06 prot_I2GYD7 [cytoplasm] + pmet_r_4196_REV [endoplasmic reticulum] => NADH [endoplasmic reticulum] + 2 Ferricytochrome b5 [endoplasmic reticulum]. NADH:ferricytochrome-b5 oxidoreductase (reversible) (No2), encoded by I2GYD7_TETBL.
- 128.463 prot_pool => prot_I2GYE5 in the cytoplasm. draw_prot_I2GYE5, encoded by I2GYE5_TETBL.
- 50.6197 prot_pool => prot_I2GYI4 in the cytoplasm. draw_prot_I2GYI4, encoded by I2GYI4_TETBL.
- 56.2796 prot_pool => prot_I2GYM2 in the cytoplasm. draw_prot_I2GYM2, encoded by I2GYM2_TETBL.
- 49.1392 prot_pool => prot_I2GYP9 in the cytoplasm. draw_prot_I2GYP9, encoded by I2GYP9_TETBL.
- 45.7904 prot_pool => prot_I2GYR2 in the cytoplasm. draw_prot_I2GYR2, encoded by I2GYR2_TETBL.
- 32.8544 prot_pool => prot_I2GYR4 in the cytoplasm. draw_prot_I2GYR4, encoded by I2GYR4_TETBL.
- 33.9928 prot_pool => prot_I2GYS6 in the cytoplasm. draw_prot_I2GYS6, encoded by I2GYS6_TETBL.
- 6.8944 prot_pool => prot_I2GYW5 in the cytoplasm. draw_prot_I2GYW5, encoded by I2GYW5_TETBL.
- 31.5563 prot_pool => prot_I2GYX7 in the cytoplasm. draw_prot_I2GYX7, encoded by I2GYX7_TETBL.
- 41.8869 prot_pool => prot_I2GYY4 in the cytoplasm. draw_prot_I2GYY4, encoded by I2GYY4_TETBL.
- 74.4471 prot_pool => prot_I2GYY6 in the cytoplasm. draw_prot_I2GYY6, encoded by I2GYY6_TETBL.
- 22.7467 prot_pool => prot_I2GZ20 in the cytoplasm. draw_prot_I2GZ20, encoded by I2GZ20_TETBL.
- H+ [mitochondrion] + NADH [mitochondrion] + ubiquinone-6 [mitochondrion] + 5.5556e-05 prot_I2GZ20 [cytoplasm] => NAD [mitochondrion] + ubiquinol-6 [mitochondrion]. NADH:ubiquinone oxidoreductase (No1), encoded by I2GZ20_TETBL.
- 108.597 prot_pool => prot_I2GZ51 in the cytoplasm. draw_prot_I2GZ51, encoded by I2GZ51_TETBL.
- 44.9336 prot_pool => prot_I2GZ56 in the cytoplasm. draw_prot_I2GZ56, encoded by I2GZ56_TETBL.
- 22.8364 prot_pool => prot_I2GZ63 in the cytoplasm. draw_prot_I2GZ63, encoded by I2GZ63_TETBL.
- CO2 + H2O + 1.382e-10 prot_I2GZ63 => bicarbonate + H+ in the cytoplasm. bicarbonate formation (No1), encoded by I2GZ63_TETBL.
- 66.7813 prot_pool => prot_I2GZ88 in the cytoplasm. draw_prot_I2GZ88, encoded by I2GZ88_TETBL.
- 54.7564 prot_pool => prot_I2GZA4 in the cytoplasm. draw_prot_I2GZA4, encoded by I2GZA4_TETBL.
- ATP + D-fructose + 4.9781e-06 prot_I2GZA4 => ADP + H+ + beta-D-Fructose 6-phosphate in the cytoplasm. ATP:D-fructose 6-phosphotransferase (No1), encoded by I2GZA4_TETBL.
- ATP + beta-D-Fructose 6-phosphate => ADP + beta-D-fructose 2,6-bisphosphate + H+ in the cytoplasm. ATP:D-fructose-6-phosphate 2-phosphotransferase (EC 2.7.1.105, 3.1.3.46), encoded by I2H6S7_TETBL. NOTES: added after new annotation (PR #142)
- ATP + beta-D-Glucose + 4.9781e-06 prot_I2GZA4 => ADP + H+ + beta-D-Glucose 6-phosphate in the cytoplasm. ATP:beta-D-glucose 6-phosphotransferase (No1), encoded by I2GZA4_TETBL.
- beta-D-Glucose 6-phosphate + 6.2282e-07 prot_I2H8U0 => alpha-D-Glucose 6-phosphate in the cytoplasm. alpha-D-Glucose 6-phosphate ketol-isomerase (reversible) (No1), encoded by I2H8U0_TETBL.
- alpha-D-Glucose 6-phosphate + 1.4245e-07 prot_I2H8U0 => beta-D-Glucose 6-phosphate in the cytoplasm. alpha-D-Glucose 6-phosphate ketol-isomerase (No1), encoded by I2H8U0_TETBL.
- ATP + alpha-D-Glucose + 4.9781e-06 prot_I2GZA4 => ADP + H+ + alpha-D-Glucose 6-phosphate in the cytoplasm. ATP:alpha-D-glucose 6-phosphotransferase (No1), encoded by I2GZA4_TETBL.
- ATP + D-Glucosamine + 4.9781e-06 prot_I2GZA4 => ADP + alpha-D-glucosamine 6-phosphate + H+ in the cytoplasm. ATP:D-glucosamine 6-phosphotransferase (No1), encoded by I2GZA4_TETBL.
- alpha-D-glucosamine 6-phosphate + H2O => ammonium + D-fructose 6-phosphate in the cytoplasm. glucosamine-6-phosphate deaminase, no gene assigned.
- D-fructose 6-phosphate => D-tagatofuranose 6-phosphate in the cytoplasm. D-tagatose 6-phosphate 4-epimerase (reversible), no gene assigned. NOTES: added after the Biolog update (PR #149); D-tagatose_C Source
- D-tagatofuranose 6-phosphate => D-fructose 6-phosphate in the cytoplasm. D-tagatose 6-phosphate 4-epimerase, no gene assigned. NOTES: added after the Biolog update (PR #149); D-tagatose_C Source
- alpha-D-glucosamine 6-phosphate [cytoplasm] => alpha-D-glucosamine 6-phosphate [extracellular]. D-glucosamine 6-phosphate uniport (reversible), no gene assigned.
- alpha-D-glucosamine 6-phosphate [extracellular] => alpha-D-glucosamine 6-phosphate [cytoplasm]. D-glucosamine 6-phosphate uniport, no gene assigned.
- ATP + beta-D-Fructose + 4.9781e-06 prot_I2GZA4 => ADP + H+ + beta-D-Fructose 6-phosphate in the cytoplasm. ATP:D-fructose 6-phosphotransferase (No1), encoded by I2GZA4_TETBL.
- 9.3286 prot_pool => prot_I2GZB7 in the cytoplasm. draw_prot_I2GZB7, encoded by I2GZB7_TETBL.
- 130.782 prot_pool => prot_I2GZE7 in the cytoplasm. draw_prot_I2GZE7, encoded by I2GZE7_TETBL.
- 41.0132 prot_pool => prot_I2GZH6 in the cytoplasm. draw_prot_I2GZH6, encoded by I2GZH6_TETBL.
- 57.4739 prot_pool => prot_I2GZK7 in the cytoplasm. draw_prot_I2GZK7, encoded by I2GZK7_TETBL.
- 11.6212 prot_pool => prot_I2GZM0 in the cytoplasm. draw_prot_I2GZM0, encoded by I2GZM0_TETBL.
- 27.4496 prot_pool => prot_I2GZM3 in the cytoplasm. draw_prot_I2GZM3, encoded by I2GZM3_TETBL.
- S-methyl-5-thio-D-ribulose 1-phosphate + 1.6835e-05 prot_I2GZM3 => 5-(methylsulfanyl)-2,3-dioxopentyl phosphate + H2O in the cytoplasm. 5-methylthio-5-deoxy-D-ribulose 1-phosphate dehydratase (No1), encoded by I2GZM3_TETBL.
- 48.1363 prot_pool => prot_I2GZN3 in the cytoplasm. draw_prot_I2GZN3, encoded by I2GZN3_TETBL.
- 47.8294 prot_pool => prot_I2GZN5 in the cytoplasm. draw_prot_I2GZN5, encoded by I2GZN5_TETBL.
- 25.7807 prot_pool => prot_I2GZP2 in the cytoplasm. draw_prot_I2GZP2, encoded by I2GZP2_TETBL.
- 23.0049 prot_pool => prot_I2GZT4 in the cytoplasm. draw_prot_I2GZT4, encoded by I2GZT4_TETBL.
- 36.5145 prot_pool => prot_I2GZY3 in the cytoplasm. draw_prot_I2GZY3, encoded by I2GZY3_TETBL.
- 10.065 prot_pool => prot_I2GZY7 in the cytoplasm. draw_prot_I2GZY7, encoded by I2GZY7_TETBL.
- 24.72 prot_pool => prot_I2GZY9 in the cytoplasm. draw_prot_I2GZY9, encoded by I2GZY9_TETBL.
- 39.5241 prot_pool => prot_I2H009 in the cytoplasm. draw_prot_I2H009, encoded by I2H009_TETBL.
- 38.8187 prot_pool => prot_I2H037 in the cytoplasm. draw_prot_I2H037, encoded by I2H037_TETBL.
- 45.5502 prot_pool => prot_I2H048 in the cytoplasm. draw_prot_I2H048, encoded by I2H048_TETBL.
- 71.7315 prot_pool => prot_I2H050 in the cytoplasm. draw_prot_I2H050, encoded by I2H050_TETBL.
- 202.218 prot_pool => prot_I2H052 in the cytoplasm. draw_prot_I2H052, encoded by I2H052_TETBL.
- pmet_r_3813 [endoplasmic reticulum membrane] + 1.0288e-10 prot_I2H052 [cytoplasm] => phosphatidyl-L-serine (1-16:0, 2-16:1) [Golgi membrane]. phosphatidyl-L-serine (1-16:0, 2-16:1) transport, ER membrane-Golgi membrane (No1), encoded by I2H052_TETBL.
- phosphatidyl-L-serine (1-16:0, 2-16:1) => pmet_r_3813_REV in the Golgi membrane. phosphatidyl-L-serine (1-16:0, 2-16:1) transport, ER membrane-Golgi membrane (reversible) (arm), encoded by I2H052_TETBL or I2H3F6_TETBL or I2H9U0_TETBL.
- 1.0288e-10 prot_I2H052 [cytoplasm] + pmet_r_3813_REV [Golgi membrane] => phosphatidyl-L-serine (1-16:0, 2-16:1) [endoplasmic reticulum membrane]. phosphatidyl-L-serine (1-16:0, 2-16:1) transport, ER membrane-Golgi membrane (reversible) (No1), encoded by I2H052_TETBL.
- phosphatidyl-L-serine (1-16:0, 2-16:1) [endoplasmic reticulum membrane] => 0.733964 phosphatidyl-L-serine backbone [endoplasmic reticulum membrane] + 0.256429 C16:0 chain [cytoplasm] + 0.254413 C16:1 chain [cytoplasm]. phosphatidyl-L-serine (1-16:0, 2-16:1) [endoplasmic reticulum membrane] SLIME rxn, no gene assigned. NOTES: pseudo-reaction part of the SLIMEr formalism (PR #112); units in mg/gDWh
- phosphatidyl-L-serine backbone [endoplasmic reticulum membrane] => phosphatidyl-L-serine backbone [cytoplasm]. phosphatidyl-L-serine transport, ER membrane-cytoplasm, no gene assigned. NOTES: pseudo-reaction part of the SLIMEr formalism (PR #112); units in mg/gDWh
- phosphatidyl-L-serine backbone [cytoplasm] => phosphatidyl-L-serine backbone [endoplasmic reticulum membrane]. phosphatidyl-L-serine transport, ER membrane-cytoplasm (reversible), no gene assigned. NOTES: pseudo-reaction part of the SLIMEr formalism (PR #112); units in mg/gDWh
- phosphatidyl-L-serine (1-16:0, 2-16:1) [endoplasmic reticulum membrane] => phosphatidyl-L-serine (1-16:0, 2-16:1) [mitochondrial membrane]. phosphatidyl-L-serine (1-16:0, 2-16:1) transport, ER membrane-mitochondrial membrane, no gene assigned.
- phosphatidyl-L-serine (1-16:0, 2-16:1) [mitochondrial membrane] => phosphatidyl-L-serine (1-16:0, 2-16:1) [endoplasmic reticulum membrane]. phosphatidyl-L-serine (1-16:0, 2-16:1) transport, ER membrane-mitochondrial membrane (reversible), no gene assigned.
- phosphatidyl-L-serine (1-16:0, 2-16:1) [endoplasmic reticulum membrane] => phosphatidyl-L-serine (1-16:0, 2-16:1) [vacuolar membrane]. phosphatidyl-L-serine (1-16:0, 2-16:1) transport, ER membrane-vacuolar membrane, no gene assigned.
- phosphatidyl-L-serine (1-16:0, 2-16:1) [vacuolar membrane] => phosphatidyl-L-serine (1-16:0, 2-16:1) [endoplasmic reticulum membrane]. phosphatidyl-L-serine (1-16:0, 2-16:1) transport, ER membrane-vacuolar membrane (reversible), no gene assigned.
- phosphatidyl-L-serine (1-16:0, 2-16:1) => pmet_r_3813 in the endoplasmic reticulum membrane. phosphatidyl-L-serine (1-16:0, 2-16:1) transport, ER membrane-Golgi membrane (arm), encoded by I2H052_TETBL or I2H3F6_TETBL or I2H9U0_TETBL.
- pmet_r_3813 [endoplasmic reticulum membrane] + 1.0288e-10 prot_I2H3F6 [cytoplasm] => phosphatidyl-L-serine (1-16:0, 2-16:1) [Golgi membrane]. phosphatidyl-L-serine (1-16:0, 2-16:1) transport, ER membrane-Golgi membrane (No2), encoded by I2H3F6_TETBL.
- pmet_r_3813 [endoplasmic reticulum membrane] + 1.0288e-10 prot_I2H9U0 [cytoplasm] => phosphatidyl-L-serine (1-16:0, 2-16:1) [Golgi membrane]. phosphatidyl-L-serine (1-16:0, 2-16:1) transport, ER membrane-Golgi membrane (No3), encoded by I2H9U0_TETBL.
- phosphatidyl-L-serine (1-16:0, 2-16:1) => pmet_r_3893 in the endoplasmic reticulum membrane. phosphatidyl-L-serine (1-16:0, 2-16:1) transport, ER membrane-cell envelope (arm), encoded by I2H3F6_TETBL or I2H9U0_TETBL.
- 1.0288e-10 prot_I2H3F6 [cytoplasm] + pmet_r_3893 [endoplasmic reticulum membrane] => phosphatidyl-L-serine (1-16:0, 2-16:1) [cell envelope]. phosphatidyl-L-serine (1-16:0, 2-16:1) transport, ER membrane-cell envelope (No1), encoded by I2H3F6_TETBL.
- phosphatidyl-L-serine (1-16:0, 2-16:1) => pmet_r_3893_REV in the cell envelope. phosphatidyl-L-serine (1-16:0, 2-16:1) transport, ER membrane-cell envelope (reversible) (arm), encoded by I2H3F6_TETBL or I2H9U0_TETBL.
- 1.0288e-10 prot_I2H3F6 [cytoplasm] + pmet_r_3893_REV [cell envelope] => phosphatidyl-L-serine (1-16:0, 2-16:1) [endoplasmic reticulum membrane]. phosphatidyl-L-serine (1-16:0, 2-16:1) transport, ER membrane-cell envelope (reversible) (No1), encoded by I2H3F6_TETBL.
- 1.0288e-10 prot_I2H9U0 [cytoplasm] + pmet_r_3893_REV [cell envelope] => phosphatidyl-L-serine (1-16:0, 2-16:1) [endoplasmic reticulum membrane]. phosphatidyl-L-serine (1-16:0, 2-16:1) transport, ER membrane-cell envelope (reversible) (No2), encoded by I2H9U0_TETBL.
- 1.0288e-10 prot_I2H9U0 [cytoplasm] + pmet_r_3893 [endoplasmic reticulum membrane] => phosphatidyl-L-serine (1-16:0, 2-16:1) [cell envelope]. phosphatidyl-L-serine (1-16:0, 2-16:1) transport, ER membrane-cell envelope (No2), encoded by I2H9U0_TETBL.
- 1.0288e-10 prot_I2H3F6 [cytoplasm] + pmet_r_3813_REV [Golgi membrane] => phosphatidyl-L-serine (1-16:0, 2-16:1) [endoplasmic reticulum membrane]. phosphatidyl-L-serine (1-16:0, 2-16:1) transport, ER membrane-Golgi membrane (reversible) (No2), encoded by I2H3F6_TETBL.
- 1.0288e-10 prot_I2H9U0 [cytoplasm] + pmet_r_3813_REV [Golgi membrane] => phosphatidyl-L-serine (1-16:0, 2-16:1) [endoplasmic reticulum membrane]. phosphatidyl-L-serine (1-16:0, 2-16:1) transport, ER membrane-Golgi membrane (reversible) (No3), encoded by I2H9U0_TETBL.
- 1.0288e-10 prot_I2H052 [cytoplasm] + pmet_r_3814 [endoplasmic reticulum membrane] => phosphatidyl-L-serine (1-16:1, 2-16:1) [Golgi membrane]. phosphatidyl-L-serine (1-16:1, 2-16:1) transport, ER membrane-Golgi membrane (No1), encoded by I2H052_TETBL.
- phosphatidyl-L-serine (1-16:1, 2-16:1) => pmet_r_3814_REV in the Golgi membrane. phosphatidyl-L-serine (1-16:1, 2-16:1) transport, ER membrane-Golgi membrane (reversible) (arm), encoded by I2H052_TETBL or I2H3F6_TETBL or I2H9U0_TETBL.
- 1.0288e-10 prot_I2H052 [cytoplasm] + pmet_r_3814_REV [Golgi membrane] => phosphatidyl-L-serine (1-16:1, 2-16:1) [endoplasmic reticulum membrane]. phosphatidyl-L-serine (1-16:1, 2-16:1) transport, ER membrane-Golgi membrane (reversible) (No1), encoded by I2H052_TETBL.
- phosphatidyl-L-serine (1-16:1, 2-16:1) [endoplasmic reticulum membrane] => 0.731948 phosphatidyl-L-serine backbone [endoplasmic reticulum membrane] + 0.508826 C16:1 chain [cytoplasm]. phosphatidyl-L-serine (1-16:1, 2-16:1) [endoplasmic reticulum membrane] SLIME rxn, no gene assigned. NOTES: pseudo-reaction part of the SLIMEr formalism (PR #112); units in mg/gDWh
- phosphatidyl-L-serine (1-16:1, 2-16:1) [endoplasmic reticulum membrane] => phosphatidyl-L-serine (1-16:1, 2-16:1) [mitochondrial membrane]. phosphatidyl-L-serine (1-16:1, 2-16:1) transport, ER membrane-mitochondrial membrane, no gene assigned.
- phosphatidyl-L-serine (1-16:1, 2-16:1) [mitochondrial membrane] => phosphatidyl-L-serine (1-16:1, 2-16:1) [endoplasmic reticulum membrane]. phosphatidyl-L-serine (1-16:1, 2-16:1) transport, ER membrane-mitochondrial membrane (reversible), no gene assigned.
- phosphatidyl-L-serine (1-16:1, 2-16:1) [endoplasmic reticulum membrane] => phosphatidyl-L-serine (1-16:1, 2-16:1) [vacuolar membrane]. phosphatidyl-L-serine (1-16:1, 2-16:1) transport, ER membrane-vacuolar membrane, no gene assigned.
- phosphatidyl-L-serine (1-16:1, 2-16:1) [vacuolar membrane] => phosphatidyl-L-serine (1-16:1, 2-16:1) [endoplasmic reticulum membrane]. phosphatidyl-L-serine (1-16:1, 2-16:1) transport, ER membrane-vacuolar membrane (reversible), no gene assigned.
- phosphatidyl-L-serine (1-16:1, 2-16:1) => pmet_r_3814 in the endoplasmic reticulum membrane. phosphatidyl-L-serine (1-16:1, 2-16:1) transport, ER membrane-Golgi membrane (arm), encoded by I2H052_TETBL or I2H3F6_TETBL or I2H9U0_TETBL.
- 1.0288e-10 prot_I2H3F6 [cytoplasm] + pmet_r_3814 [endoplasmic reticulum membrane] => phosphatidyl-L-serine (1-16:1, 2-16:1) [Golgi membrane]. phosphatidyl-L-serine (1-16:1, 2-16:1) transport, ER membrane-Golgi membrane (No2), encoded by I2H3F6_TETBL.
- 1.0288e-10 prot_I2H9U0 [cytoplasm] + pmet_r_3814 [endoplasmic reticulum membrane] => phosphatidyl-L-serine (1-16:1, 2-16:1) [Golgi membrane]. phosphatidyl-L-serine (1-16:1, 2-16:1) transport, ER membrane-Golgi membrane (No3), encoded by I2H9U0_TETBL.
- phosphatidyl-L-serine (1-16:1, 2-16:1) => pmet_r_3894 in the endoplasmic reticulum membrane. phosphatidyl-L-serine (1-16:1, 2-16:1) transport, ER membrane-cell envelope (arm), encoded by I2H3F6_TETBL or I2H9U0_TETBL.
- 1.0288e-10 prot_I2H3F6 [cytoplasm] + pmet_r_3894 [endoplasmic reticulum membrane] => phosphatidyl-L-serine (1-16:1, 2-16:1) [cell envelope]. phosphatidyl-L-serine (1-16:1, 2-16:1) transport, ER membrane-cell envelope (No1), encoded by I2H3F6_TETBL.
- phosphatidyl-L-serine (1-16:1, 2-16:1) => pmet_r_3894_REV in the cell envelope. phosphatidyl-L-serine (1-16:1, 2-16:1) transport, ER membrane-cell envelope (reversible) (arm), encoded by I2H3F6_TETBL or I2H9U0_TETBL.
- 1.0288e-10 prot_I2H3F6 [cytoplasm] + pmet_r_3894_REV [cell envelope] => phosphatidyl-L-serine (1-16:1, 2-16:1) [endoplasmic reticulum membrane]. phosphatidyl-L-serine (1-16:1, 2-16:1) transport, ER membrane-cell envelope (reversible) (No1), encoded by I2H3F6_TETBL.
- 1.0288e-10 prot_I2H9U0 [cytoplasm] + pmet_r_3894_REV [cell envelope] => phosphatidyl-L-serine (1-16:1, 2-16:1) [endoplasmic reticulum membrane]. phosphatidyl-L-serine (1-16:1, 2-16:1) transport, ER membrane-cell envelope (reversible) (No2), encoded by I2H9U0_TETBL.
- 1.0288e-10 prot_I2H9U0 [cytoplasm] + pmet_r_3894 [endoplasmic reticulum membrane] => phosphatidyl-L-serine (1-16:1, 2-16:1) [cell envelope]. phosphatidyl-L-serine (1-16:1, 2-16:1) transport, ER membrane-cell envelope (No2), encoded by I2H9U0_TETBL.
- 1.0288e-10 prot_I2H3F6 [cytoplasm] + pmet_r_3814_REV [Golgi membrane] => phosphatidyl-L-serine (1-16:1, 2-16:1) [endoplasmic reticulum membrane]. phosphatidyl-L-serine (1-16:1, 2-16:1) transport, ER membrane-Golgi membrane (reversible) (No2), encoded by I2H3F6_TETBL.
- 1.0288e-10 prot_I2H9U0 [cytoplasm] + pmet_r_3814_REV [Golgi membrane] => phosphatidyl-L-serine (1-16:1, 2-16:1) [endoplasmic reticulum membrane]. phosphatidyl-L-serine (1-16:1, 2-16:1) transport, ER membrane-Golgi membrane (reversible) (No3), encoded by I2H9U0_TETBL.
- 1.0288e-10 prot_I2H052 [cytoplasm] + pmet_r_3815 [endoplasmic reticulum membrane] => phosphatidyl-L-serine (1-18:0, 2-16:1) [Golgi membrane]. phosphatidyl-L-serine (1-18:0, 2-16:1) transport, ER membrane-Golgi membrane (No1), encoded by I2H052_TETBL.
- phosphatidyl-L-serine (1-18:0, 2-16:1) => pmet_r_3815_REV in the Golgi membrane. phosphatidyl-L-serine (1-18:0, 2-16:1) transport, ER membrane-Golgi membrane (reversible) (arm), encoded by I2H052_TETBL or I2H3F6_TETBL or I2H9U0_TETBL.
- 1.0288e-10 prot_I2H052 [cytoplasm] + pmet_r_3815_REV [Golgi membrane] => phosphatidyl-L-serine (1-18:0, 2-16:1) [endoplasmic reticulum membrane]. phosphatidyl-L-serine (1-18:0, 2-16:1) transport, ER membrane-Golgi membrane (reversible) (No1), encoded by I2H052_TETBL.
- phosphatidyl-L-serine (1-18:0, 2-16:1) [endoplasmic reticulum membrane] => 0.762018 phosphatidyl-L-serine backbone [endoplasmic reticulum membrane] + 0.254413 C16:1 chain [cytoplasm] + 0.284483 C18:0 chain [cytoplasm]. phosphatidyl-L-serine (1-18:0, 2-16:1) [endoplasmic reticulum membrane] SLIME rxn, no gene assigned. NOTES: pseudo-reaction part of the SLIMEr formalism (PR #112); units in mg/gDWh
- phosphatidyl-L-serine (1-18:0, 2-16:1) [endoplasmic reticulum membrane] => phosphatidyl-L-serine (1-18:0, 2-16:1) [mitochondrial membrane]. phosphatidyl-L-serine (1-18:0, 2-16:1) transport, ER membrane-mitochondrial membrane, no gene assigned.
- phosphatidyl-L-serine (1-18:0, 2-16:1) [mitochondrial membrane] => phosphatidyl-L-serine (1-18:0, 2-16:1) [endoplasmic reticulum membrane]. phosphatidyl-L-serine (1-18:0, 2-16:1) transport, ER membrane-mitochondrial membrane (reversible), no gene assigned.
- phosphatidyl-L-serine (1-18:0, 2-16:1) [endoplasmic reticulum membrane] => phosphatidyl-L-serine (1-18:0, 2-16:1) [vacuolar membrane]. phosphatidyl-L-serine (1-18:0, 2-16:1) transport, ER membrane-vacuolar membrane, no gene assigned.
- phosphatidyl-L-serine (1-18:0, 2-16:1) [vacuolar membrane] => phosphatidyl-L-serine (1-18:0, 2-16:1) [endoplasmic reticulum membrane]. phosphatidyl-L-serine (1-18:0, 2-16:1) transport, ER membrane-vacuolar membrane (reversible), no gene assigned.
- phosphatidyl-L-serine (1-18:0, 2-16:1) => pmet_r_3815 in the endoplasmic reticulum membrane. phosphatidyl-L-serine (1-18:0, 2-16:1) transport, ER membrane-Golgi membrane (arm), encoded by I2H052_TETBL or I2H3F6_TETBL or I2H9U0_TETBL.
- 1.0288e-10 prot_I2H3F6 [cytoplasm] + pmet_r_3815 [endoplasmic reticulum membrane] => phosphatidyl-L-serine (1-18:0, 2-16:1) [Golgi membrane]. phosphatidyl-L-serine (1-18:0, 2-16:1) transport, ER membrane-Golgi membrane (No2), encoded by I2H3F6_TETBL.
- 1.0288e-10 prot_I2H9U0 [cytoplasm] + pmet_r_3815 [endoplasmic reticulum membrane] => phosphatidyl-L-serine (1-18:0, 2-16:1) [Golgi membrane]. phosphatidyl-L-serine (1-18:0, 2-16:1) transport, ER membrane-Golgi membrane (No3), encoded by I2H9U0_TETBL.
- phosphatidyl-L-serine (1-18:0, 2-16:1) => pmet_r_3895 in the endoplasmic reticulum membrane. phosphatidyl-L-serine (1-18:0, 2-16:1) transport, ER membrane-cell envelope (arm), encoded by I2H3F6_TETBL or I2H9U0_TETBL.
- 1.0288e-10 prot_I2H3F6 [cytoplasm] + pmet_r_3895 [endoplasmic reticulum membrane] => phosphatidyl-L-serine (1-18:0, 2-16:1) [cell envelope]. phosphatidyl-L-serine (1-18:0, 2-16:1) transport, ER membrane-cell envelope (No1), encoded by I2H3F6_TETBL.
- phosphatidyl-L-serine (1-18:0, 2-16:1) => pmet_r_3895_REV in the cell envelope. phosphatidyl-L-serine (1-18:0, 2-16:1) transport, ER membrane-cell envelope (reversible) (arm), encoded by I2H3F6_TETBL or I2H9U0_TETBL.
- 1.0288e-10 prot_I2H3F6 [cytoplasm] + pmet_r_3895_REV [cell envelope] => phosphatidyl-L-serine (1-18:0, 2-16:1) [endoplasmic reticulum membrane]. phosphatidyl-L-serine (1-18:0, 2-16:1) transport, ER membrane-cell envelope (reversible) (No1), encoded by I2H3F6_TETBL.
- 1.0288e-10 prot_I2H9U0 [cytoplasm] + pmet_r_3895_REV [cell envelope] => phosphatidyl-L-serine (1-18:0, 2-16:1) [endoplasmic reticulum membrane]. phosphatidyl-L-serine (1-18:0, 2-16:1) transport, ER membrane-cell envelope (reversible) (No2), encoded by I2H9U0_TETBL.
- 1.0288e-10 prot_I2H9U0 [cytoplasm] + pmet_r_3895 [endoplasmic reticulum membrane] => phosphatidyl-L-serine (1-18:0, 2-16:1) [cell envelope]. phosphatidyl-L-serine (1-18:0, 2-16:1) transport, ER membrane-cell envelope (No2), encoded by I2H9U0_TETBL.
- 1.0288e-10 prot_I2H3F6 [cytoplasm] + pmet_r_3815_REV [Golgi membrane] => phosphatidyl-L-serine (1-18:0, 2-16:1) [endoplasmic reticulum membrane]. phosphatidyl-L-serine (1-18:0, 2-16:1) transport, ER membrane-Golgi membrane (reversible) (No2), encoded by I2H3F6_TETBL.
- 1.0288e-10 prot_I2H9U0 [cytoplasm] + pmet_r_3815_REV [Golgi membrane] => phosphatidyl-L-serine (1-18:0, 2-16:1) [endoplasmic reticulum membrane]. phosphatidyl-L-serine (1-18:0, 2-16:1) transport, ER membrane-Golgi membrane (reversible) (No3), encoded by I2H9U0_TETBL.
- 1.0288e-10 prot_I2H052 [cytoplasm] + pmet_r_3816 [endoplasmic reticulum membrane] => phosphatidyl-L-serine (1-18:1, 2-16:1) [Golgi membrane]. phosphatidyl-L-serine (1-18:1, 2-16:1) transport, ER membrane-Golgi membrane (No1), encoded by I2H052_TETBL.
- phosphatidyl-L-serine (1-18:1, 2-16:1) => pmet_r_3816_REV in the Golgi membrane. phosphatidyl-L-serine (1-18:1, 2-16:1) transport, ER membrane-Golgi membrane (reversible) (arm), encoded by I2H052_TETBL or I2H3F6_TETBL or I2H9U0_TETBL.
- 1.0288e-10 prot_I2H052 [cytoplasm] + pmet_r_3816_REV [Golgi membrane] => phosphatidyl-L-serine (1-18:1, 2-16:1) [endoplasmic reticulum membrane]. phosphatidyl-L-serine (1-18:1, 2-16:1) transport, ER membrane-Golgi membrane (reversible) (No1), encoded by I2H052_TETBL.
- phosphatidyl-L-serine (1-18:1, 2-16:1) [endoplasmic reticulum membrane] => 0.760002 phosphatidyl-L-serine backbone [endoplasmic reticulum membrane] + 0.254413 C16:1 chain [cytoplasm] + 0.282467 C18:1 chain [cytoplasm]. phosphatidyl-L-serine (1-18:1, 2-16:1) [endoplasmic reticulum membrane] SLIME rxn, no gene assigned. NOTES: pseudo-reaction part of the SLIMEr formalism (PR #112); units in mg/gDWh